# Tryptophan metabolism - Kaistella haifensis
KEGG pathway khi00380
Organism: Kaistella haifensis (Prokaryotes > Bacteria > Bacteroidota > Kaistella)
Derived from the reference map by orthology, which does not show that the pathway is active here.
Class: Metabolism > Amino acid metabolism

## Reactions
L-Tryptophan => Indole. L-Tryptophan + H2O <=> Indole + Pyruvate + Ammonia (R00673, EC 4.1.99.1). Catalysed by tryptophanase: EG338_02925.
3-Hydroxyanthranilate => Cinnavalininate. 2 3-Hydroxyanthranilate + 4 Oxygen <=> Cinnavalininate + 2 Superoxide + 2 Hydrogen peroxide + 2 H+ (R02670, EC 1.11.1.6). Catalysed by catalase: EG338_05060, EG338_10190.
Indole-3-acetaldehyde => Indole-3-acetate. Indole-3-acetaldehyde + NAD+ + H2O <=> Indole-3-acetate + NADH + H+ (R02678, EC 1.2.1.3). Catalysed by aldehyde dehydrogenase (NAD+): EG338_08865.
2-Oxoadipate => Glutaryl-CoA. 2-Oxoadipate + CoA + NAD+ <=> Glutaryl-CoA + CO2 + NADH + H+ (R01933, EC 1.2.1.-). Catalysed by dihydrolipoyl dehydrogenase: lpdA (EG338_10140), lpdA (EG338_10375); 2-oxoglutarate dehydrogenase E2 component (dihydrolipoamide succinyltransferase): odhB (EG338_08835), EG338_11545.
Glutaryl-CoA => Crotonoyl-CoA. Glutaryl-CoA + Electron-transferring flavoprotein <=> Crotonoyl-CoA + Reduced electron-transferring flavoprotein + CO2 (R02488, EC 1.3.8.6). Catalysed by glutaryl-CoA dehydrogenase: EG338_10985.
Acetoacetyl-CoA => Acetyl-CoA. 2 Acetyl-CoA <=> CoA + Acetoacetyl-CoA (R00238, EC 2.3.1.9). Catalysed by acetyl-CoA C-acetyltransferase: EG338_08510, EG338_10695.
5-Hydroxyindoleacetaldehyde => 5-Hydroxyindoleacetate. 5-Hydroxyindoleacetaldehyde + NAD+ + H2O <=> 5-Hydroxyindoleacetate + H+ + NADH (R04903, EC 1.2.1.3). Catalysed by aldehyde dehydrogenase (NAD+): EG338_08865.
